Limonene and pinene degradation in Sandaracinobacteroides hominis
Subsystem of 2780086.3 (emmamglass/ProbioticsAndWomensHealth), a genome-scale metabolic model of Sandaracinobacteroides hominis. It holds 11 reactions and 20 genes.
The model file names no subsystems; reactions are grouped by the subsystem or pathway that their identifiers have in BiGG, VMH, KEGG or MetaCyc, so a group may be only a fragment of its pathway.
Gene identifiers with a prefix, such as palg:HFP57_06675, appear to be sequence matches in KEGG and can belong to other species.

1. 4-isopropenyl-7-methyloxepan-2-one lactonohydrolase (rxn14136_c), EC 3.1.1.83
   (4S,7R)-4-Isopropenyl-7-methyl-2-oxo-oxepanone + H2O -> (3S)-6-Hydroxy-3-isopropenyl-heptanoate + H+  (cytosol)
   Genes: palg:HFP57_06675 or lmoi:VV02_16325 or metm:MSMTP_1327

2. Perillyl-alcohol:NAD+ oxidoreductase (rxn02772_c), EC 1.1.1.144
   Perillyl alcohol + NAD <-> Perillaldehyde + NADH + H+  (cytosol)
   Genes: ag:AAC25032

3. Aldehyde:NAD+ oxidoreductase (rxn04234_c), EC 1.2.1.3
   Perillaldehyde + H2O + NAD <-> Perillic acid + NADH + 2 H+  (cytosol)
   Genes: sand:H3309_11305 or bxe:Bxe_A0172 or sld:T261_0279 or chel:AL346_08095 or sami:SAMIE_1019030

4. cis-2-Methyl-5-isopropylhexa-2,5-dienoyl-CoA hydro-lyase (rxn04274_c), EC 4.2.1.17
   cis-2-Methyl-5-isopropylhexa-2,5-dienoyl-CoA + H2O <-> 3-Hydroxy-2,6-dimethyl-5-methylene-heptanoyl-CoA  (cytosol)
   Genes: bfw:B5J99_16795 or sand:H3309_15235 or sand:H3309_01265 or abai:IMCC26256_1198 or smic:SmB9_22580 or req:REQ_45120 or sand:H3309_07340 or lhk:LHK_01857 or sok:D0B54_07355

5. trans-2-Methyl-5-isopropylhexa-2,5-dienoyl-CoA hydro-lyase (rxn04275_c), EC 4.2.1.17
   trans-2-Methyl-5-isopropylhexa-2,5-dienoyl-CoA + H2O <-> 3-Hydroxy-2,6-dimethyl-5-methylene-heptanoyl-CoA  (cytosol)
   Genes: bfw:B5J99_16795 or sand:H3309_15235 or sand:H3309_01265 or abai:IMCC26256_1198 or smic:SmB9_22580 or req:REQ_45120 or sand:H3309_07340 or lhk:LHK_01857 or sok:D0B54_07355

6. limonene-1,2-epoxide hydrolase (rxn16224_c), EC 3.3.2.8
   (1R,2R,4S)-1-methyl-4-(prop-1-en-2-yl)cyclohexane-1,2-diol -> (4S)-Limonene-1,2-epoxide + H2O  (cytosol)
   Genes: sand:H3309_11095

7. limonene-1,2-epoxide hydrolase (rxn04034_c), EC 3.3.2.8
   Limonene-1,2-diol -> Limonene oxide + H2O  (cytosol)
   Genes: sand:H3309_11095

8. limonene,NADPH:oxygen oxidoreductase (rxn16230_c), EC 1.14.13.107
   (+)-Limonene + NADPH + O2 + H+ -> H2O + NADP + Limonene oxide  (cytosol)
   Genes: phb:HYN04_12230

9. (S)-limonene,NADH:oxygen oxidoreductase (rxn16222_c), EC 1.14.13.107
   NADH + O2 + H+ + Limonene -> (4S)-Limonene-1,2-epoxide + H2O + NAD  (cytosol)
   Genes: phb:HYN04_12230

10. Limonene 1,2-Monooxygenase (rxn04264_c), EC 1.14.13.107
   NADH + O2 + H+ + (+)-Limonene -> H2O + NAD + Limonene oxide  (cytosol)
   Genes: phb:HYN04_12230

11. (S)-limonene,NADPH:oxygen oxidoreductase (rxn16226_c), EC 1.14.13.107
   NADPH + O2 + H+ + Limonene -> H2O + NADP + (4S)-Limonene-1,2-epoxide  (cytosol)
   Genes: phb:HYN04_12230

Genes: palg:HFP57_06675, lmoi:VV02_16325, metm:MSMTP_1327, sand:H3309_11305, bxe:Bxe_A0172, sld:T261_0279, chel:AL346_08095, sami:SAMIE_1019030, ag:AAC25032, bfw:B5J99_16795, sand:H3309_15235, sand:H3309_01265, abai:IMCC26256_1198, smic:SmB9_22580, req:REQ_45120, sand:H3309_07340, lhk:LHK_01857, sok:D0B54_07355, sand:H3309_11095, phb:HYN04_12230